# O-Antigen nucleotide sugar biosynthesis - Vollenhovia emeryi
KEGG pathway vem00541
Organism: Vollenhovia emeryi (Eukaryotes > Animals > Insects > Hymenoptera)
Derived from the reference map by orthology, which does not show that the pathway is active here.
Class: Metabolism > Glycan biosynthesis and metabolism

GDP-L-Fuc biosynthesis, GDP-Man => GDP-L-Fuc (module M01016, complete in this genome):
1) GDP-mannose => GDP-4-dehydro-6-deoxy-D-mannose. GDP-mannose <=> GDP-4-dehydro-6-deoxy-D-mannose + H2O (R00888, EC 4.2.1.47). Catalysed by GDPmannose 4,6-dehydratase: Gmd (105557237).
2) GDP-4-dehydro-6-deoxy-D-mannose => GDP-L-fucose. GDP-L-fucose + NADP+ <=> GDP-4-dehydro-6-deoxy-D-mannose + NADPH + H+ (R05692, EC 1.1.1.271). Catalysed by GDP-L-fucose synthase: Gmer (105563155).

Further reactions:
- UDP-glucose => UDP-glucuronate. UDP-glucose + H2O + 2 NAD+ <=> UDP-glucuronate + 2 NADH + 2 H+ (R00286, EC 1.1.1.22). Catalysed by UDPglucose 6-dehydrogenase: sgl (105567252).
- N-Acetylneuraminate 9-phosphate => N-Acetylneuraminate. N-Acetylneuraminate 9-phosphate + H2O <=> N-Acetylneuraminate + Orthophosphate (R01805, EC 3.1.3.29). Catalysed by N-acylneuraminate-9-phosphatase: 105561235.
- N-Acetylneuraminate => N-Acetyl-D-mannosamine. N-Acetylneuraminate <=> N-Acetyl-D-mannosamine + Pyruvate (R01811, EC 4.1.3.3). Catalysed by N-acetylneuraminate lyase: 105569390.
- D-Glucose 1-phosphate <=> UDP-glucose. UTP + D-Glucose 1-phosphate <=> Diphosphate + UDP-glucose (R00289, EC 2.7.7.9). Catalysed by UTP--glucose-1-phosphate uridylyltransferase: UGP (105564815).
- N-Acetyl-alpha-D-glucosamine 1-phosphate => UDP-N-acetyl-alpha-D-glucosamine. UTP + N-Acetyl-alpha-D-glucosamine 1-phosphate <=> Diphosphate + UDP-N-acetyl-alpha-D-glucosamine (R00416, EC 2.7.7.23). Catalysed by UDP-N-acetylglucosamine/UDP-N-acetylgalactosamine diphosphorylase: mmy (105561974).

Modules complete in this genome:
- GDP-L-Fuc biosynthesis, GDP-Man => GDP-L-Fuc (M01016)
